Photobacterium damselae Pdd1608

Carbohydrate-active enzymes of this genome, by CAZy family (locus or protein name [GenBank protein]).
Taxonomy ID: 38293
Lineage: cellular organisms; Bacteria; Pseudomonadati; Pseudomonadota; Gammaproteobacteria; Vibrionales; Vibrionaceae; Photobacterium
Glycoside Hydrolases (GH) in 44 proteins; GlycosylTransferases (GT) in 34 proteins; Polysaccharide Lyases (PL) in 2 proteins; Carbohydrate Esterases (CE) in 4 proteins; Carbohydrate-Binding Modules (CBM) in 16 proteins

GH1 (1): KEC60_15380 [WIH29157.1]
GH2 (3): KEC60_09430 (EbgA) [WIH26240.1]; KEC60_12470 [WIH26792.1]; KEC60_19970 [WIH29026.1]
GH3 (1): KEC60_17035 (NagZ) [WIH29462.1]
GH4 (1): KEC60_18485 [WIH28759.1]
GH8 (1): KEC60_15600 (BcsZ) [WIH29195.1]
GH9 (1): KEC60_12370 [WIH26779.1]
GH13 (1): KEC60_17715 [WIH28611.1]
GH18 (1): KEC60_06340 [WIH28237.1]
GH18+CBM5 (1): KEC60_09075 [WIH26171.1]
GH18+CBM5+CBM73 (1): KEC60_18515 [WIH28764.1]
GH19+CBM5+CBM5 (1): KEC60_15370 [WIH29155.1]
GH20 (2): KEC60_12380 [WIH26780.1]; KEC60_10045 [WIH26354.1]
GH23 (4): KEC60_11130 (MltF) [WIH28522.1]; KEC60_11760 (SltY) [WIH26664.1]; KEC60_19185 (MltC) [WIH28882.1]; KEC60_16275 [WIH29321.1]
GH23+CBM50+CBM50+CBM50 (1): KEC60_03280 [WIH27708.1]
GH24 (2): KEC60_16120 [WIH29291.1]; KEC60_07185 [WIH28393.1]
GH36 (1): KEC60_17710 [WIH28610.1]
GH63 (1): KEC60_18610 (YgjK) [WIH28782.1]
GH73 (1): KEC60_10640 (FlgJ) [WIH26463.1]
GH77 (1): KEC60_17415 (MalQ) [WIH28554.1]
GH92 (5): KEC60_18560 [WIH28773.1]; KEC60_19090 [WIH29582.1]; KEC60_19075 [WIH28863.1]; KEC60_18265 [WIH28716.1]; KEC60_19095 [WIH28866.1]
GH94 (1): KEC60_12385 [WIH26781.1]
GH102 (1): KEC60_02910 (MltA) [WIH27645.1]
GH103 (1): KEC60_09825 [WIH26310.1]
GH105 (1): KEC60_19560 [WIH28954.1]
GH154 (1): KEC60_19630 [WIH29585.1]
GH168 (1): KEC60_05730 [WIH28120.1]
GHnc (4): KEC60_02700 [WIH27611.1]; KEC60_04515 [WIH27903.1]; KEC60_05085 (MltG) [WIH28012.1]; KEC60_03440 [WIH27740.1]
GT2 (10): KEC60_04145 [WIH27835.1]; KEC60_04125 [WIH27831.1]; KEC60_01360 [WIH27401.1]; KEC60_06630 [WIH28291.1]; KEC60_15590 (BcsA) [WIH29544.1]; KEC60_09030 [WIH26163.1]; KEC60_15910 [WIH29251.1]; KEC60_18135 [WIH28691.1]; KEC60_04130 [WIH27832.1]; KEC60_00710 [WIH27275.1]
GT4 (6): KEC60_01330 [WIH27395.1]; KEC60_18130 [WIH28690.1]; KEC60_01365 [WIH27402.1]; KEC60_01395 [WIH27408.1]; KEC60_18125 [WIH28689.1]; KEC60_19825 [WIH29000.1]
GT5 (1): KEC60_17725 (GlgA) [WIH28613.1]
GT9 (3): KEC60_00720 (WaaF) [WIH27277.1]; KEC60_00705 [WIH27274.1]; KEC60_00690 [WIH27271.1]
GT19 (1): KEC60_03110 (LpxB) [WIH27683.1]
GT28 (1): KEC60_01870 (MurG) [WIH27486.1]
GT30 (1): KEC60_00725 (WaaA) [WIH27278.1]
GT35 (1): KEC60_17420 [WIH28555.1]
GT51 (4): KEC60_02105 (MrcB) [WIH27530.1]; KEC60_18335 (MrcB) [WIH28730.1]; KEC60_00980 [WIH27326.1]; KEC60_03515 (MtgA) [WIH27755.1]
GT119 (3): KEC60_03445 (MrdB) [WIH27741.1]; KEC60_15660 (RodA) [WIH29206.1]; KEC60_01865 (FtsW) [WIH27485.1]
GT121 (1): KEC60_01385 [WIH27406.1]
GTnc (2): KEC60_01380 [WIH27405.1]; KEC60_09040 [WIH26165.1]
PL8 (2): KEC60_19605 [WIH28963.1]; KEC60_19615 [WIH28965.1]
CE9 (3): KEC60_10060 (NagA) [WIH26357.1]; KEC60_15650 (NagA) [WIH29204.1]; KEC60_19545 (NagA) [WIH28951.1]
CE11 (1): KEC60_01895 (LpxC) [WIH27491.1]
CBM41+CBM48+GH13 (1): KEC60_17720 (PulA) [WIH28612.1]
CBM48+GH13 (2): KEC60_11860 (GlgX) [WIH26683.1]; KEC60_17410 (GlgB) [WIH29567.1]
CBM50 (5): KEC60_19200 [WIH28885.1]; KEC60_05120 (LysM) [WIH28019.1]; KEC60_02550 [WIH27600.1]; KEC60_09925 (MepM) [WIH26330.1]; KEC60_14515 [WIH27107.1]
CBM50+CBM50+CBM50 (1): KEC60_13295 [WIH26932.1]
CBMnc (1): KEC60_19565 [WIH28955.1]